Organism: Carica papaya
Source: MapMan bin assignment (PLAZA 5.0)

Genes assigned to this bin (1):
- Cpa.g.c42295

MapMan bin: Carbohydrate metabolism > starch metabolism > granule initiation > initiation factor (PTST2)
Identifier: 3.2.1.1
Parent bin: Carbohydrate metabolism > starch metabolism > granule initiation
